Organism: Homo sapiens

Components:
CHRNA7 (Neuronal acetylcholine receptor subunit alpha-7, UniProt P36544)
CLPP (ATP-dependent Clp protease proteolytic subunit, mitochondrial, UniProt Q16740)
ADI1 (Acireductone dioxygenase, UniProt Q9BV57)
ADPRS (ADP-ribosylhydrolase ARH3, UniProt Q9NX46)

hu.MAP: huMAP3_07617.1
Evidence: machine learning method evidence used in automatic assertion (ECO:0008004)

Complex: Predicted complex ADI1-ADPRS-CHRNA7-CLPP
Complex Portal accession: CPX-14621